FMN biosynthesis in Pseudonocardia thermophila

Class: Cofactor biosynthesis. Proteins placed by automatic annotation (unreviewed entries).

Sub-pathway: FMN from riboflavin (ATP route)
Step 1 of 1: riboflavin kinase (EC 2.7.1.26); FAD synthase (EC 2.7.7.2). Genes: SAMN05443637_12312 (A0A1M6ZAR7)
  riboflavin + ATP = FMN + ADP + H(+) [RHEA:14357]
  FMN + ATP + H(+) = FAD + diphosphate [RHEA:17237]
